Organism: Glycine max
Source: MapMan bin assignment (MapMan store resource 533)

Nitrogen assimilation (95):
AAT, BZIP22, BZIP80, GDH1, GDH2, glyma.01g152800, glyma.01g184800, glyma.01g185000, glyma.05g083900, glyma.05g084000, glyma.09g218000, glyma.11g057200, glyma.11g057300, glyma.11g057400, glyma.12g078900, glyma.16g108400, glyma.16g108500, glyma.16g108700, glyma.17g176500, glyma.17g176700, glyma.17g176900, glyma.17g177200, glyma.u000700, glyma.u016800, GS-2,
GS1-GAMMA, GS1alpha, GS1GAMMA2, INR2, LOC100305984, LOC100306207, LOC100306697, LOC100499748, LOC100500442, LOC100527558, LOC100527693, LOC100775519, LOC100777869, LOC100779935, LOC100780873, LOC100780901, LOC100782969, LOC100784900, LOC100785821, LOC100785822, LOC100786118, LOC100787888, LOC100788009, LOC100789509, LOC100789537,
LOC100789704, LOC100793231, LOC100794996, LOC100796683, LOC100797708, LOC100799501, LOC100800559, LOC100800664, LOC100800913, LOC100801250, LOC100801991, LOC100802333, LOC100803196, LOC100804162, LOC100807710, LOC100808284, LOC100809032, LOC100809299, LOC100809838, LOC100809905, LOC100811514, LOC100813471, LOC100813789, LOC100814593, LOC100815888,
LOC100815931, LOC100817922, LOC100818103, LOC100818642, LOC100819392, LOC100819513, LOC100819750, LOC102663577, LOC106796755, LOC106796786, LOC112997784, LOC112998403, LOC113001686, LOC547792, LOC547813, LOC547953, LOC548016, LOC548082, NIR, NRT2

Sulfur assimilation (17):
- LOC547634 (ATP sulfurylase)
- glyma.19g037600
- LOC100817530 (ATP sulfurylase 1, chloroplastic)
- SIR (sulfite reductase [ferredoxin], chloroplastic)
- LOC100809609 (adenylyl-sulfate kinase, chloroplastic)
- LOC100500116 (adenyl sulfate kinase 1-like protein)
- LOC100787558 (sulfite oxidase)
- LOC100794000 (adenylyl-sulfate kinase 3)
- LOC100793200 (adenylyl-sulfate kinase 3)
- LOC100805275 (ATP sulfurylase 2)
- LOC100819536 (5'-adenylylsulfate reductase 3, chloroplastic)
- LOC100777457 (adenylyl-sulfate kinase, chloroplastic)
- LOC100799978 (5'-adenylylsulfate reductase 3, chloroplastic)
- LOC100808993 (sulfite oxidase)
- LOC100786331 (adenylyl-sulfate kinase, chloroplastic-like)
- LOC100790764 (sulfite reductase [ferredoxin], chloroplastic)
- LOC547630 (adenosine 5'-phosphosulfate reductase)

Phosphorus assimilation (58):
PHT1-10 PHO1-H10 LOC100809740 PHT1-7 PHT1-1 PHO1-H7 LOC100809513 PHO1-H5 LOC100787360 LOC100784814 SPX5 PHO1-H14 PHO1-H12 PHT1-9 PHO1-H4 SPX9 LOC100803060 SPX6 PHR17 SPX3 PHR10 PHO1-H3 PHT1-6 SPX7 glyma.12g154800
LOC100806277 LOC100805463 PHO1-H8 PHT1-8 SPX1 glyma.13g123200 PHT1-13 PHT1-2 PHO1-H1 LOC100781704 LOC100803472 PHO1-H9 PHO1-H6 PHO1-H13 LOC100306246 SPX2 PHT1-3 PHR9 LOC100787904 PHT1-14 SPX8 PHO1-H2 PHR33 PHR22 LOC100799332
PHO1-H11 PHT1-4 PHR32 SPX4 PHT1-11 LOC100797432 PHT1-5 PHT1-12

Transition metal homeostasis (170):
BHLH300, BHLH320, BHLH56, BHLH57, BHLH59, BZIP121, BZIP122, DMT1, F6'H1, FER2-1, FRD3a, FRD3b, glyma.02g230400, glyma.02g237600, glyma.03g042500, glyma.05g041200, glyma.05g095400, glyma.05g101600, glyma.08g102000, glyma.08g164700, glyma.09g127600, glyma.09g281500, glyma.10g203600, glyma.12g196700, glyma.12g237400,
glyma.17g203500, glyma.18g004600, glyma.18g180800, glyma.19g132500, glyma.19g132600, glyma.19g150000, glyma.20g186900, glyma.u017400, glyma.u018600, H-1, LOC100305622, LOC100305854, LOC100306175, LOC100306415, LOC100306429, LOC100527581, LOC100527849, LOC100775427, LOC100775553, LOC100776034, LOC100776339, LOC100776620, LOC100776832, LOC100776858, LOC100777556,
LOC100777590, LOC100778273, LOC100779658, LOC100779692, LOC100780165, LOC100780730, LOC100781581, LOC100782436, LOC100782700, LOC100783072, LOC100783643, LOC100783689, LOC100783789, LOC100783998, LOC100784271, LOC100784982, LOC100785643, LOC100785931, LOC100785952, LOC100787366, LOC100787583, LOC100788354, LOC100788858, LOC100789302, LOC100789520,
LOC100789655, LOC100789917, LOC100790114, LOC100790458, LOC100790993, LOC100791229, LOC100791307, LOC100791354, LOC100791835, LOC100793562, LOC100793585, LOC100794250, LOC100794343, LOC100794876, LOC100795071, LOC100795669, LOC100796460, LOC100796505, LOC100796801, LOC100797196, LOC100797490, LOC100797536, LOC100799342, LOC100799551, LOC100799897,
LOC100800013, LOC100801036, LOC100801725, LOC100801742, LOC100802103, LOC100802157, LOC100802561, LOC100802706, LOC100803002, LOC100803054, LOC100803143, LOC100803306, LOC100803410, LOC100803531, LOC100803630, LOC100803722, LOC100804250, LOC100804994, LOC100805118, LOC100805457, LOC100805770, LOC100805903, LOC100807031, LOC100807763, LOC100808693,
LOC100808803, LOC100809240, LOC100809496, LOC100810000, LOC100810191, LOC100810327, LOC100811575, LOC100811927, LOC100813088, LOC100813144, LOC100813172, LOC100814069, LOC100814227, LOC100814642, LOC100814953, LOC100815028, LOC100816560, LOC100817000, LOC100817021, LOC100818281, LOC100819726, LOC100819905, LOC100820417, LOC102659647, LOC102664895,
LOC102670430, LOC112998154, LOC115561816, LOC547569, LOC547698, MATE, MATE13, MET2, MT3, NRAMP1A, NRAMP1B, NRAMP2A, NRAMP3A, NRAMP3B, NRAMP4A, NRAMP4B, SFERH-2, SFERH-3, SFERH-4, YSL1

MapMan bin: Nutrient uptake
Identifier: 25
Child terms with annotated genes: Nutrient uptake > nitrogen assimilation (95); Nutrient uptake > sulfur assimilation (17); Nutrient uptake > phosphorus assimilation (58); Nutrient uptake > transition metal homeostasis (170)
